Valine, leucine, and isoleucine metabolism in Leifsonia aquatica ATCC 14665
Subsystem of EMBL GEMs Leifsonia aquatica ATCC 14665, a genome-scale metabolic model of Leifsonia aquatica ATCC 14665. It holds 17 reactions and 13 genes.
The model file names no subsystems; reactions are grouped by the subsystem or pathway that their identifiers have in BiGG, VMH, KEGG or MetaCyc, so a group may be only a fragment of its pathway.

reaction | equation | compartment | EC | gene rule | PMID
ACLS: Acetolactate synthase | H+ + 2 Pyruvate => (S)-2-Acetolactate + CO2 | cytosol | 2.2.1.6 | (WP_021762446.1 and WP_021762447.1) or (WP_021762446.1 and WP_081703979.1) | -
KARA1: Ketol-acid reductoisomerase (2,3-dihydroxy-3-methylbutanoate) | (R)-2,3-Dihydroxy-3-methylbutanoate + Nicotinamide adenine dinucleotide phosphate <=> (S)-2-Acetolactate + H+ + Nicotinamide adenine dinucleotide phosphate - reduced | cytosol | 1.1.1.86 | WP_021762445.1 | -
DHAD1: Dihydroxy-acid dehydratase (2,3-dihydroxy-3-methylbutanoate) | (R)-2,3-Dihydroxy-3-methylbutanoate => 3-Methyl-2-oxobutanoate + H2O | cytosol | 4.2.1.9 | WP_021762448.1 | -
IPPS: 2-isopropylmalate synthase | 3-Methyl-2-oxobutanoate + Acetyl-CoA + H2O => 3-Carboxy-3-hydroxy-4-methylpentanoate + Coenzyme A + H+ | cytosol | 2.3.3.13 | WP_021763653.1 or WP_021764160.1 | -
IPPMIb: 2-isopropylmalate hydratase | 2-Isopropylmaleate + H2O <=> 3-Carboxy-3-hydroxy-4-methylpentanoate | cytosol | 4.2.1.33 | WP_021763047.1 and WP_021763048.1 | -
VALDHr: Valine dehydrogenase | H2O + Nicotinamide adenine dinucleotide + L-Valine <=> 3-Methyl-2-oxobutanoate + H+ + Nicotinamide adenine dinucleotide - reduced + Ammonium | cytosol | 1.4.1.23, 1.4.1.9 | WP_021759035.1 | -
VALTA: Valine transaminase | 2-Oxoglutarate + L-Valine <=> 3-Methyl-2-oxobutanoate + L-Glutamate | cytosol | 2.6.1.6 | WP_021763163.1 | -
ILETA: Isoleucine transaminase | 2-Oxoglutarate + L-Isoleucine <=> (S)-3-Methyl-2-oxopentanoate + L-Glutamate | cytosol | 2.6.1.42 | WP_021763163.1 | -
LEUTA: Leucine transaminase | 2-Oxoglutarate + L-Leucine <=> 4-Methyl-2-oxopentanoate + L-Glutamate | cytosol | 2.6.1.67 | WP_021763163.1 | -
LLEUDr: L leucine dehydrogenase | H2O + L-Leucine + Nicotinamide adenine dinucleotide <=> 4-Methyl-2-oxopentanoate + H+ + Nicotinamide adenine dinucleotide - reduced + Ammonium | cytosol | 1.4.1.9 | WP_021759035.1 | -
IPMD: 3-isopropylmalate dehydrogenase | 3-Carboxy-2-hydroxy-4-methylpentanoate + Nicotinamide adenine dinucleotide => 3-Carboxy-4-methyl-2-oxopentanoate + H+ + Nicotinamide adenine dinucleotide - reduced | cytosol | 1.1.1.85 | WP_021763162.1 | -
OMCDC: 2-Oxo-4-methyl-3-carboxypentanoate decarboxylation | 3-Carboxy-4-methyl-2-oxopentanoate + H+ => 4-Methyl-2-oxopentanoate + CO2 | cytosol | 1.1.1.85 | none (spontaneous) | -
IPPMIa: 3-isopropylmalate dehydratase | 3-Carboxy-2-hydroxy-4-methylpentanoate <=> 2-Isopropylmaleate + H2O | cytosol | 4.2.1.33 | WP_021763047.1 and WP_021763048.1 | -
THRD_L: L-threonine deaminase | L-Threonine => 2-Oxobutanoate + Ammonium | cytosol | 4.3.1.19 | WP_021765162.1 | -
ACHBS: 2-aceto-2-hydroxybutanoate synthase | 2-Oxobutanoate + H+ + Pyruvate => (S)-2-Aceto-2-hydroxybutanoate + CO2 | cytosol | 2.2.1.6 | - | -
KARA2: Ketol-acid reductoisomerase (2-Acetolactate) | (S)-2-Aceto-2-hydroxybutanoate + H+ + Nicotinamide adenine dinucleotide phosphate - reduced <=> (R)-2,3-Dihydroxy-3-methylpentanoate + Nicotinamide adenine dinucleotide phosphate | cytosol | 1.1.1.86 | WP_021762445.1 | -
DHAD2: Dihydroxy-acid dehydratase (2,3-dihydroxy-3-methylpentanoate) | (R)-2,3-Dihydroxy-3-methylpentanoate => (S)-3-Methyl-2-oxopentanoate + H2O | cytosol | 4.2.1.9 | - | -